Target: Slc39a1
Organism: Rattus norvegicus (translated from human by orthology)
Evidence: text mining, prediction, high-throughput screens or automatic expansion of pathway diagrams; not curated as such by hand
Identifier: B5DEF5

Text-mined or predicted regulation:
Transcription factors without a cited paper, each regulates transcription of Slc39a1: A6IQQ6, Arid2, Cebpz, Irf3, Sp2, Sp4 [ReMap, DoRothEA confidence D]; E2f4, Runx1, Spi1 [ARACNe-GTEx, PAZAR, DoRothEA confidence D]; Egr1, Ets1, Fos, Mitf, Tfap2c [PAZAR, DoRothEA confidence D]; Foxa1 [ENCODE-proximal, PAZAR, DoRothEA confidence D]; Foxp1 [HOCOMOCO, PAZAR, DoRothEA confidence C]; Nfya, Nfyb [ENCODE-proximal, ReMap, DoRothEA confidence D]